Organism: Nesidiocoris tenuis. Proteins placed by automatic annotation (unreviewed entries).

Other members. Genes: NTEN_LOCUS18300 (A0A6H5HAZ3), NTEN_LOCUS18302 (A0A6H5HD01)

Pathway: L-kynurenine degradation (amino-acid degradation) in Nesidiocoris tenuis.
